Aeromonas_bestiarum_S23_bc23__testmultiplegenomes_RAST_fbamodel_SEED_model (TheMEMOLab/SalmonMicrobialGenomeAtlas_SMGA): Reactions with no subsystem (part 1 of 3)
Organism: Aeromonas bestiarum
312 reactions and 253 genes.

1. succinate dehyrdogenase (rxn10126_c0)
   FADH2 + Ubiquinone-8 => FAD + H+ + Ubiquinol-8  (cytosol_0)
   Genes: Aeromonas_bestiarum_S23_bc23__testmultiplegenomes.RAST.CDS.1160 or Aeromonas_bestiarum_S23_bc23__testmultiplegenomes.RAST.CDS.1161

2. pyruvate ferredoxin oxidoreductase (rxn05938_c0), EC 1.2.7.1
   CO2 + Acetyl-CoA + H+ + Reducedferredoxin => CoA + Pyruvate + Oxidizedferredoxin  (cytosol_0)
   Genes: Aeromonas_bestiarum_S23_bc23__testmultiplegenomes.RAST.CDS.2106 or Aeromonas_bestiarum_S23_bc23__testmultiplegenomes.RAST.CDS.357

3. UTP pyruvate 2 O phosphotransferase (rxn00460_c0), EC 2.7.1.40
   Pyruvate + UTP => UDP + Phosphoenolpyruvate + H+  (cytosol_0)
   Genes: Aeromonas_bestiarum_S23_bc23__testmultiplegenomes.RAST.CDS.2291 or Aeromonas_bestiarum_S23_bc23__testmultiplegenomes.RAST.CDS.475

4. CTP pyruvate 2 O phosphotransferase (rxn00411_c0), EC 2.7.1.40
   Pyruvate + CTP => Phosphoenolpyruvate + H+ + CDP  (cytosol_0)
   Genes: Aeromonas_bestiarum_S23_bc23__testmultiplegenomes.RAST.CDS.475 or Aeromonas_bestiarum_S23_bc23__testmultiplegenomes.RAST.CDS.2291

5. ribonucleoside-diphosphate reductase (CDP) (glutaredoxin) (rxn09233_c0)
   CDP + glutaredoxin (reduced) <=> H2O + dCDP + glutaredoxin (oxidized)  (cytosol_0)
   Genes: Aeromonas_bestiarum_S23_bc23__testmultiplegenomes.RAST.CDS.972

6. ribonucleoside-diphosphate reductase (ADP) (glutaredoxin) (rxn09231_c0)
   ADP + glutaredoxin (reduced) <=> H2O + dADP + glutaredoxin (oxidized)  (cytosol_0)
   Genes: Aeromonas_bestiarum_S23_bc23__testmultiplegenomes.RAST.CDS.972

7. guanylate kinase (GMP:dATP) (rxn09562_c0)
   H+ + dATP + GMP <=> GDP + dADP  (cytosol_0)
   Genes: Aeromonas_bestiarum_S23_bc23__testmultiplegenomes.RAST.CDS.3640

8. ribonucleoside-diphosphate reductase (UDP) (glutaredoxin) (rxn09234_c0)
   UDP + glutaredoxin (reduced) <=> H2O + dUDP + glutaredoxin (oxidized)  (cytosol_0)
   Genes: Aeromonas_bestiarum_S23_bc23__testmultiplegenomes.RAST.CDS.972

9. phosphoadenylyl-sulfate reductase (glutaredoxin) (rxn09069_c0), EC 1.8.4.8
   3-phosphoadenylylsulfate + glutaredoxin (reduced) <=> Adenosine 3-5-bisphosphate + H+ + Sulfite + glutaredoxin (oxidized)  (cytosol_0)
   Genes: Aeromonas_bestiarum_S23_bc23__testmultiplegenomes.RAST.CDS.972

10. Adenosine 3 5 bisphosphate 3 phosphohydrolase (rxn00137_c0), EC 3.1.3.7
   H2O + Adenosine 3-5-bisphosphate => Phosphate + AMP  (cytosol_0)
   Genes: Aeromonas_bestiarum_S23_bc23__testmultiplegenomes.RAST.CDS.39 or Aeromonas_bestiarum_S23_bc23__testmultiplegenomes.RAST.CDS.2206 or Aeromonas_bestiarum_S23_bc23__testmultiplegenomes.RAST.CDS.3163

11. hydrogen ferredoxin oxidoreductase (rxn05759_c0), EC 1.12.7.2, 1.12.99.-
   2 H+ + 2 Reducedferredoxin <=> 2 Oxidizedferredoxin + H2  (cytosol_0)
   Genes: Aeromonas_bestiarum_S23_bc23__testmultiplegenomes.RAST.CDS.865 or Aeromonas_bestiarum_S23_bc23__testmultiplegenomes.RAST.CDS.864 or Aeromonas_bestiarum_S23_bc23__testmultiplegenomes.RAST.CDS.3071

12. 3-Hydroxy-2-methylpropanoate:NAD+ oxidoreductase (rxn01480_c0), EC 1.1.1.31
   NAD + 3-Hydroxyisobutyrate <=> NADH + H+ + 3-Oxo-2-methylpropanoate  (cytosol_0)
   Genes: (Aeromonas_bestiarum_S23_bc23__testmultiplegenomes.RAST.CDS.3787 or Aeromonas_bestiarum_S23_bc23__testmultiplegenomes.RAST.CDS.1519) or Aeromonas_bestiarum_S23_bc23__testmultiplegenomes.RAST.CDS.1599

13. 2-Methyl-3-oxopropanoate:NAD+ oxidoreductase (CoA-propanoylating) (rxn00671_c0), EC 1.2.1.27
   NAD + CoA + 3-Oxo-2-methylpropanoate <=> NADH + CO2 + Propionyl-CoA  (cytosol_0)
   Genes: Aeromonas_bestiarum_S23_bc23__testmultiplegenomes.RAST.CDS.1603

14. Dihydrolipoamide:NAD+ oxidoreductase (rxn01241_c0), EC 1.8.1.4
   NAD + Dihydrolipoamide <=> NADH + H+ + Lipoamide  (cytosol_0)
   Genes: (Aeromonas_bestiarum_S23_bc23__testmultiplegenomes.RAST.CDS.4184 or Aeromonas_bestiarum_S23_bc23__testmultiplegenomes.RAST.CDS.2675) or Aeromonas_bestiarum_S23_bc23__testmultiplegenomes.RAST.CDS.4184

15. protein dithiol NADP plus oxidoreductase (rxn06526_c0), EC 1.8.1.8
   NADP + Protein dithiol <=> NADPH + H+ + Protein disulfide  (cytosol_0)
   Genes: Aeromonas_bestiarum_S23_bc23__testmultiplegenomes.RAST.CDS.2933

16. Ferredoxin:NADP+ oxidoreductase (rxn05937_c0), EC 1.18.1.2
   NADP + H+ + Reducedferredoxin => NADPH + Oxidizedferredoxin  (cytosol_0)
   Genes: Aeromonas_bestiarum_S23_bc23__testmultiplegenomes.RAST.CDS.3010

17. FACOAL160(ISO) (rxn05250_c0), EC 6.2.1.3
   ATP + CoA + fa6 => PPi + AMP + fa6coa  (cytosol_0)
   Genes: Aeromonas_bestiarum_S23_bc23__testmultiplegenomes.RAST.CDS.310 or Aeromonas_bestiarum_S23_bc23__testmultiplegenomes.RAST.CDS.1127 or Aeromonas_bestiarum_S23_bc23__testmultiplegenomes.RAST.CDS.2780 or Aeromonas_bestiarum_S23_bc23__testmultiplegenomes.RAST.CDS.3001 or Aeromonas_bestiarum_S23_bc23__testmultiplegenomes.RAST.CDS.1469

18. isohexadecanoyl-glycerol-3-phosphate O-acyltransferase (rxn10210_c0), EC 2.3.1.15
   Glycerol-3-phosphate + fa6coa => CoA + 1-isohexadecanoyl-sn-glycerol 3-phosphate  (cytosol_0)
   Genes: Aeromonas_bestiarum_S23_bc23__testmultiplegenomes.RAST.CDS.3573

19. Acyl carrier protein acetyltransferase (rxn05457_c0)
   CoA + Myristoyl-ACP <=> Myristoyl-CoA + ACP  (cytosol_0)
   Genes: Aeromonas_bestiarum_S23_bc23__testmultiplegenomes.RAST.CDS.1419

20. myristoyl CoA hydrolase (rxn08441_c0), EC 3.1.2.2
   H2O + Myristoyl-CoA => CoA + H+ + Myristic acid  (cytosol_0)
   Genes: Aeromonas_bestiarum_S23_bc23__testmultiplegenomes.RAST.CDS.616

21. Lysophospholipase L2 (2-acylglycerophosphoethanolamine, n-C14:0) (rxn08839_c0), EC 3.1.1.5
   H2O + 2-Acyl-sn-glycero-3-phosphoethanolamine tetradecanoyl <=> H+ + Glycerophosphoethanolamine + Myristic acid  (cytosol_0)
   Genes: Aeromonas_bestiarum_S23_bc23__testmultiplegenomes.RAST.CDS.861 or Aeromonas_bestiarum_S23_bc23__testmultiplegenomes.RAST.CDS.3645

22. Lysophospholipase L1 (2-acylglycerophosphoethanolamine, n-C16:1) (periplasm) (rxn08807_c0), EC 3.1.1.5
   H2O + 1-Acyl-sn-glycero-3-phosphoethanolamine hexadec-9-enoyl <=> H+ + Glycerophosphoethanolamine + hexadecenoate  (cytosol_0)
   Genes: Aeromonas_bestiarum_S23_bc23__testmultiplegenomes.RAST.CDS.861 or Aeromonas_bestiarum_S23_bc23__testmultiplegenomes.RAST.CDS.3645

23. Lysophospholipase L2 (2-acylglycerophosphoethanolamine, n-C12:0) (rxn08838_c0), EC 3.1.1.5
   H2O + 2-Acyl-sn-glycero-3-phosphoethanolamine dodecanoyl <=> H+ + Glycerophosphoethanolamine + ddca  (cytosol_0)
   Genes: Aeromonas_bestiarum_S23_bc23__testmultiplegenomes.RAST.CDS.861 or Aeromonas_bestiarum_S23_bc23__testmultiplegenomes.RAST.CDS.3645

24. Lysophospholipase L2 (2-acylglycerophosphoethanolamine, n-C16:0) (rxn08841_c0), EC 3.1.1.5
   H2O + 2-Acyl-sn-glycero-3-phosphoethanolamine (n-C16:0) <=> H+ + Palmitate + Glycerophosphoethanolamine  (cytosol_0)
   Genes: Aeromonas_bestiarum_S23_bc23__testmultiplegenomes.RAST.CDS.861 or Aeromonas_bestiarum_S23_bc23__testmultiplegenomes.RAST.CDS.3645

25. Lysophospholipase L1 (2-acylglycerophosphotidate, n-C16:0) (periplasm) (rxn08799_c0), EC 3.1.1.5
   H2O + 1-hexadecanoyl-sn-glycerol 3-phosphate <=> 2 H+ + Glycerol-3-phosphate + Palmitate  (cytosol_0)
   Genes: Aeromonas_bestiarum_S23_bc23__testmultiplegenomes.RAST.CDS.861 or Aeromonas_bestiarum_S23_bc23__testmultiplegenomes.RAST.CDS.3645

26. glycerol-3-phosphate dehydrogenase (menaquinone-8) (rxn08557_c0), EC 1.1.99.5
   Glycerol-3-phosphate + Menaquinone 8 => Glycerone-phosphate + Menaquinol 8  (cytosol_0)
   Genes: Aeromonas_bestiarum_S23_bc23__testmultiplegenomes.RAST.CDS.1935 or (Aeromonas_bestiarum_S23_bc23__testmultiplegenomes.RAST.CDS.1212 and Aeromonas_bestiarum_S23_bc23__testmultiplegenomes.RAST.CDS.1213)

27. Glycerone phosphate phosphohydrolase (alkaline optimum) (rxn00743_c0), EC 3.1.3.1, 3.1.3.2
   H2O + Glycerone-phosphate => Phosphate + Glycerone  (cytosol_0)
   Genes: Aeromonas_bestiarum_S23_bc23__testmultiplegenomes.RAST.CDS.741 or Aeromonas_bestiarum_S23_bc23__testmultiplegenomes.RAST.CDS.742

28. fumarate reductase (rxn08527_c0), EC 1.3.99.1
   Fumarate + Menaquinol 8 <=> Succinate + Menaquinone 8  (cytosol_0)
   Genes: Aeromonas_bestiarum_S23_bc23__testmultiplegenomes.RAST.CDS.1161 and Aeromonas_bestiarum_S23_bc23__testmultiplegenomes.RAST.CDS.1160 and Aeromonas_bestiarum_S23_bc23__testmultiplegenomes.RAST.CDS.316 and Aeromonas_bestiarum_S23_bc23__testmultiplegenomes.RAST.CDS.317

29. fumarate reductase (rxn08528_c0), EC 1.3.99.1
   Fumarate + 2-Demethylmenaquinol 8 <=> Succinate + 2-Demethylmenaquinone 8  (cytosol_0)
   Genes: Aeromonas_bestiarum_S23_bc23__testmultiplegenomes.RAST.CDS.316 and Aeromonas_bestiarum_S23_bc23__testmultiplegenomes.RAST.CDS.1161 and Aeromonas_bestiarum_S23_bc23__testmultiplegenomes.RAST.CDS.1160 and Aeromonas_bestiarum_S23_bc23__testmultiplegenomes.RAST.CDS.317

30. protoporphyrinogen oxidase (anaerobic) (rxn09180_c0), EC 1.3.3.4
   3 Fumarate + ProtoporphyrinogenIX <=> 3 Succinate + Protoporphyrin  (cytosol_0)
   Genes: Aeromonas_bestiarum_S23_bc23__testmultiplegenomes.RAST.CDS.3792

31. O-Succinyl-L-homoserine succinate-lyase (adding cysteine) (rxn01816_c0), EC 2.5.1.48
   Succinate + H+ + Cystathionine <=> L-Cysteine + O-Succinyl-L-homoserine  (cytosol_0)
   Genes: Aeromonas_bestiarum_S23_bc23__testmultiplegenomes.RAST.CDS.3157

32. Gly-Cys aminopeptidase (rxn12844_c0), EC 3.4.11.2
   H2O + Gly-Cys <=> Glycine + L-Cysteine  (cytosol_0)
   Genes: Aeromonas_bestiarum_S23_bc23__testmultiplegenomes.RAST.CDS.2498 or Aeromonas_bestiarum_S23_bc23__testmultiplegenomes.RAST.CDS.1905 or Aeromonas_bestiarum_S23_bc23__testmultiplegenomes.RAST.CDS.1375 or Aeromonas_bestiarum_S23_bc23__testmultiplegenomes.RAST.CDS.4334 or Aeromonas_bestiarum_S23_bc23__testmultiplegenomes.RAST.CDS.1905 or (Aeromonas_bestiarum_S23_bc23__testmultiplegenomes.RAST.CDS.1819 or Aeromonas_bestiarum_S23_bc23__testmultiplegenomes.RAST.CDS.1818)

33. aminopeptidase (rxn12637_c0), EC 3.4.13.18
   H2O + gly-asp-L <=> Glycine + L-Aspartate  (cytosol_0)
   Genes: Aeromonas_bestiarum_S23_bc23__testmultiplegenomes.RAST.CDS.2498 or Aeromonas_bestiarum_S23_bc23__testmultiplegenomes.RAST.CDS.1905 or Aeromonas_bestiarum_S23_bc23__testmultiplegenomes.RAST.CDS.1375 or Aeromonas_bestiarum_S23_bc23__testmultiplegenomes.RAST.CDS.4334 or Aeromonas_bestiarum_S23_bc23__testmultiplegenomes.RAST.CDS.1905 or (Aeromonas_bestiarum_S23_bc23__testmultiplegenomes.RAST.CDS.1819 or Aeromonas_bestiarum_S23_bc23__testmultiplegenomes.RAST.CDS.1818)

34. Gly-Phe aminopeptidase (rxn12846_c0), EC 3.4.11.2
   H2O + Gly-Phe <=> Glycine + L-Phenylalanine  (cytosol_0)
   Genes: Aeromonas_bestiarum_S23_bc23__testmultiplegenomes.RAST.CDS.2498 or Aeromonas_bestiarum_S23_bc23__testmultiplegenomes.RAST.CDS.1905 or Aeromonas_bestiarum_S23_bc23__testmultiplegenomes.RAST.CDS.1375 or Aeromonas_bestiarum_S23_bc23__testmultiplegenomes.RAST.CDS.4334 or Aeromonas_bestiarum_S23_bc23__testmultiplegenomes.RAST.CDS.1905 or (Aeromonas_bestiarum_S23_bc23__testmultiplegenomes.RAST.CDS.1818 or Aeromonas_bestiarum_S23_bc23__testmultiplegenomes.RAST.CDS.1819)

35. aminopeptidase (rxn12641_c0), EC 3.4.13.18
   H2O + L-alanylglycine <=> Glycine + L-Alanine  (cytosol_0)
   Genes: Aeromonas_bestiarum_S23_bc23__testmultiplegenomes.RAST.CDS.2498 or Aeromonas_bestiarum_S23_bc23__testmultiplegenomes.RAST.CDS.1905 or Aeromonas_bestiarum_S23_bc23__testmultiplegenomes.RAST.CDS.1375 or Aeromonas_bestiarum_S23_bc23__testmultiplegenomes.RAST.CDS.4334 or Aeromonas_bestiarum_S23_bc23__testmultiplegenomes.RAST.CDS.1905 or (Aeromonas_bestiarum_S23_bc23__testmultiplegenomes.RAST.CDS.1819 or Aeromonas_bestiarum_S23_bc23__testmultiplegenomes.RAST.CDS.1818)

36. Gly-Try aminopeptidase (rxn12847_c0), EC 3.4.11.2
   H2O + Gly-Tyr <=> Glycine + L-Tyrosine  (cytosol_0)
   Genes: Aeromonas_bestiarum_S23_bc23__testmultiplegenomes.RAST.CDS.2498 or Aeromonas_bestiarum_S23_bc23__testmultiplegenomes.RAST.CDS.1905 or Aeromonas_bestiarum_S23_bc23__testmultiplegenomes.RAST.CDS.1375 or Aeromonas_bestiarum_S23_bc23__testmultiplegenomes.RAST.CDS.4334 or Aeromonas_bestiarum_S23_bc23__testmultiplegenomes.RAST.CDS.1905 or (Aeromonas_bestiarum_S23_bc23__testmultiplegenomes.RAST.CDS.1819 or Aeromonas_bestiarum_S23_bc23__testmultiplegenomes.RAST.CDS.1818)

37. aminopeptidase (rxn12646_c0), EC 3.4.13.18
   H2O + Gly-Gln <=> Glycine + L-Glutamine  (cytosol_0)
   Genes: Aeromonas_bestiarum_S23_bc23__testmultiplegenomes.RAST.CDS.2498 or Aeromonas_bestiarum_S23_bc23__testmultiplegenomes.RAST.CDS.1905 or Aeromonas_bestiarum_S23_bc23__testmultiplegenomes.RAST.CDS.1375 or Aeromonas_bestiarum_S23_bc23__testmultiplegenomes.RAST.CDS.4334 or Aeromonas_bestiarum_S23_bc23__testmultiplegenomes.RAST.CDS.1905 or (Aeromonas_bestiarum_S23_bc23__testmultiplegenomes.RAST.CDS.1819 or Aeromonas_bestiarum_S23_bc23__testmultiplegenomes.RAST.CDS.1818)

38. methionyl aminopeptidase (rxn12634_c0)
   H2O + gly-glu-L <=> L-Glutamate + Glycine  (cytosol_0)
   Genes: Aeromonas_bestiarum_S23_bc23__testmultiplegenomes.RAST.CDS.2498 or Aeromonas_bestiarum_S23_bc23__testmultiplegenomes.RAST.CDS.1905 or Aeromonas_bestiarum_S23_bc23__testmultiplegenomes.RAST.CDS.1375 or Aeromonas_bestiarum_S23_bc23__testmultiplegenomes.RAST.CDS.4334 or Aeromonas_bestiarum_S23_bc23__testmultiplegenomes.RAST.CDS.1905 or (Aeromonas_bestiarum_S23_bc23__testmultiplegenomes.RAST.CDS.1818 or Aeromonas_bestiarum_S23_bc23__testmultiplegenomes.RAST.CDS.1819)

39. 10-Formyltetrahydrofolate:L-glutamate ligase (ADP-forming) (rxn01210_c0), EC 6.3.2.12, 6.3.2.17
   ATP + L-Glutamate + 10-Formyltetrahydrofolate => ADP + Phosphate + H+ + 10-Formyl-THF-L-glutamate  (cytosol_0)
   Genes: Aeromonas_bestiarum_S23_bc23__testmultiplegenomes.RAST.CDS.920 and Aeromonas_bestiarum_S23_bc23__testmultiplegenomes.RAST.CDS.920

40. methionyl aminopeptidase (rxn12640_c0)
   H2O + ala-L-glu-L <=> L-Glutamate + L-Alanine  (cytosol_0)
   Genes: Aeromonas_bestiarum_S23_bc23__testmultiplegenomes.RAST.CDS.2498 or Aeromonas_bestiarum_S23_bc23__testmultiplegenomes.RAST.CDS.1905 or Aeromonas_bestiarum_S23_bc23__testmultiplegenomes.RAST.CDS.1375 or Aeromonas_bestiarum_S23_bc23__testmultiplegenomes.RAST.CDS.4334 or Aeromonas_bestiarum_S23_bc23__testmultiplegenomes.RAST.CDS.1905 or (Aeromonas_bestiarum_S23_bc23__testmultiplegenomes.RAST.CDS.1819 or Aeromonas_bestiarum_S23_bc23__testmultiplegenomes.RAST.CDS.1818)

41. gamma glutamyltranspeptidase family protein (rxn02792_c0), EC 2.3.2.2
   L-Glutamate + H+ + L-3-Cyanoalanine => H2O + CO2 + gamma-Glutamyl-3-aminopropiononitrile  (cytosol_0)
   Genes: Aeromonas_bestiarum_S23_bc23__testmultiplegenomes.RAST.CDS.480

42. GramNegativeBiomass auto biomass (bio1)
   0.375389 L-Leucine + 0.241799 L-Isoleucine + 0.00280616 Fe2+ + 0.00280616 Siroheme + 0.00280616 Cu2+ + 0.00280616 5-Methyltetrahydrofolate + RNA transcription + 0.00280616 BIOT + 0.00280616 GSH + 0.00280616 FAD + 0.00280616 UDP-N-acetylglucosamine + 0.427934 L-Alanine + 0.00280616 Co2+ + 0.0311453 Phosphatidylglycerol dioctadecanoyl + 0.00280616 10-Formyltetrahydrofolate + 0.135407 GTP + 0.184355 L-Proline + 0.00280616 FMN + 0.00280616 ACP + Protein biosynthesis + 35.5403 H2O + 0.00280616 Ubiquinone-8 + 0.285438 L-Lysine + 0.00280616 Tetrahydrofolate + 0.0192869 dCTP + 0.0127511 TTP + 0.00280616 Putrescine + 0.0192869 dGTP + 0.00280616 Sulfate + 0.00280616 Mg + 0.00280616 Calomide + 0.219088 L-Glutamate + DNA replication + 0.120677 L-Tyrosine + 0.50987 Glycine + 0.00280616 NAD + 0.00280616 Riboflavin + 0.0250106 Peptidoglycan polymer (n subunits) + 40.1102 ATP + 0.00280616 Mn2+ + 0.200831 L-Asparagine + 0.00280616 Zn2+ + 0.00280616 2-Demethylmenaquinone 8 + 0.246697 L-Arginine + 0.0841036 CTP + 0.00280616 Cl- + 0.0127511 dATP + 0.0908319 UTP + 0.0311453 phosphatidylethanolamine dioctadecanoyl + 0.00280616 Pyridoxal phosphate + 0.211073 L-Threonine + 0.00280616 S-Adenosyl-L-methionine + 0.0250106 Bactoprenyl diphosphate + 0.00280616 K+ + 0.00280616 Spermidine + 0.200831 L-Aspartate + 0.0761465 L-Cysteine + 0.00280616 Heme + 0.00280616 CoA + 0.0250106 core oligosaccharide lipid A + 0.179456 L-Serine + 0.00280616 Ca2+ + 0.352233 L-Valine + 0.00280616 TPP + 0.0472019 L-Tryptophan + 0.154519 L-Phenylalanine + 0.00280616 fe3 + 0.00280616 Menaquinone 8 + 0.00280616 NADP + 0.0792636 L-Histidine + 0.219088 L-Glutamine + 0.0311453 Stearoylcardiolipin (B. subtilis) + 0.127801 L-Methionine => 40 ADP + 0.0250106 Peptidoglycan polymer (n-1 subunits) + 39.9972 Phosphate + Biomass + 0.00280616 Dimethylbenzimidazole + 0.00280616 apo-ACP + 0.00280616 Cobinamide + 0.484594 PPi + 40 H+  (cytosol_0)

43. Peptidoglycan subunit synthesis (rxn10199_c0)
   Undecaprenyl-diphospho-N-acetylmuramoyl--N-acetylglucosamine-L-ala-D-glu-meso-2-6-diaminopimeloyl-D-ala-D-ala + Peptidoglycan polymer (n-1 subunits) <=> Bactoprenyl diphosphate + Peptidoglycan polymer (n subunits)  (cytosol_0)
   Genes: Aeromonas_bestiarum_S23_bc23__testmultiplegenomes.RAST.CDS.333 or Aeromonas_bestiarum_S23_bc23__testmultiplegenomes.RAST.CDS.4499

44. methionyl aminopeptidase (rxn12644_c0)
   H2O + ala-L-Thr-L <=> L-Alanine + L-Threonine  (cytosol_0)
   Genes: Aeromonas_bestiarum_S23_bc23__testmultiplegenomes.RAST.CDS.2498 or Aeromonas_bestiarum_S23_bc23__testmultiplegenomes.RAST.CDS.1905 or Aeromonas_bestiarum_S23_bc23__testmultiplegenomes.RAST.CDS.1375 or Aeromonas_bestiarum_S23_bc23__testmultiplegenomes.RAST.CDS.4334 or Aeromonas_bestiarum_S23_bc23__testmultiplegenomes.RAST.CDS.1905 or (Aeromonas_bestiarum_S23_bc23__testmultiplegenomes.RAST.CDS.1819 or Aeromonas_bestiarum_S23_bc23__testmultiplegenomes.RAST.CDS.1818)

45. aminopeptidase (rxn12639_c0), EC 3.4.13.18
   H2O + Ala-Gln <=> L-Alanine + L-Glutamine  (cytosol_0)
   Genes: Aeromonas_bestiarum_S23_bc23__testmultiplegenomes.RAST.CDS.2498 or Aeromonas_bestiarum_S23_bc23__testmultiplegenomes.RAST.CDS.1905 or Aeromonas_bestiarum_S23_bc23__testmultiplegenomes.RAST.CDS.1375 or Aeromonas_bestiarum_S23_bc23__testmultiplegenomes.RAST.CDS.4334 or Aeromonas_bestiarum_S23_bc23__testmultiplegenomes.RAST.CDS.1905 or (Aeromonas_bestiarum_S23_bc23__testmultiplegenomes.RAST.CDS.1818 or Aeromonas_bestiarum_S23_bc23__testmultiplegenomes.RAST.CDS.1819)

46. aminopeptidase (rxn12633_c0), EC 3.4.13.18
   H2O + ala-L-asp-L <=> L-Alanine + L-Aspartate  (cytosol_0)
   Genes: Aeromonas_bestiarum_S23_bc23__testmultiplegenomes.RAST.CDS.2498 or Aeromonas_bestiarum_S23_bc23__testmultiplegenomes.RAST.CDS.1905 or Aeromonas_bestiarum_S23_bc23__testmultiplegenomes.RAST.CDS.1375 or Aeromonas_bestiarum_S23_bc23__testmultiplegenomes.RAST.CDS.4334 or Aeromonas_bestiarum_S23_bc23__testmultiplegenomes.RAST.CDS.1905 or (Aeromonas_bestiarum_S23_bc23__testmultiplegenomes.RAST.CDS.1819 or Aeromonas_bestiarum_S23_bc23__testmultiplegenomes.RAST.CDS.1818)

47. aminopeptidase (rxn12642_c0), EC 3.4.13.18
   H2O + Ala-His <=> L-Alanine + L-Histidine  (cytosol_0)
   Genes: Aeromonas_bestiarum_S23_bc23__testmultiplegenomes.RAST.CDS.2498 or Aeromonas_bestiarum_S23_bc23__testmultiplegenomes.RAST.CDS.1905 or Aeromonas_bestiarum_S23_bc23__testmultiplegenomes.RAST.CDS.1375 or Aeromonas_bestiarum_S23_bc23__testmultiplegenomes.RAST.CDS.4334 or Aeromonas_bestiarum_S23_bc23__testmultiplegenomes.RAST.CDS.1905 or (Aeromonas_bestiarum_S23_bc23__testmultiplegenomes.RAST.CDS.1819 or Aeromonas_bestiarum_S23_bc23__testmultiplegenomes.RAST.CDS.1818)

48. methionyl aminopeptidase (rxn12636_c0)
   H2O + H+ + met-L-ala-L <=> L-Alanine + L-Methionine  (cytosol_0)
   Genes: Aeromonas_bestiarum_S23_bc23__testmultiplegenomes.RAST.CDS.2498 or Aeromonas_bestiarum_S23_bc23__testmultiplegenomes.RAST.CDS.1905 or Aeromonas_bestiarum_S23_bc23__testmultiplegenomes.RAST.CDS.1375 or Aeromonas_bestiarum_S23_bc23__testmultiplegenomes.RAST.CDS.4334 or Aeromonas_bestiarum_S23_bc23__testmultiplegenomes.RAST.CDS.1905 or (Aeromonas_bestiarum_S23_bc23__testmultiplegenomes.RAST.CDS.1818 or Aeromonas_bestiarum_S23_bc23__testmultiplegenomes.RAST.CDS.1819)

49. L methionine thioredoxin disulfide S oxidoreductase L methionine R S oxide forming (rxn07439_c0), EC 1.8.4.14
   H2O + L-Methionine + trdox <=> trdrd + L-Methionine (R)-S-oxide  (cytosol_0)
   Genes: Aeromonas_bestiarum_S23_bc23__testmultiplegenomes.RAST.CDS.1372

50. O3 acetyl L serine thiosulfate 2 amino 2 carboxyethyltransferase reducing L cysteine forming (rxn05733_c0), EC 2.5.1.47, 2.5.1.49
   H2S2O3 + O-Acetyl-L-serine + trdrd => Acetate + H+ + Sulfite + L-Cysteine + trdox  (cytosol_0)
   Genes: Aeromonas_bestiarum_S23_bc23__testmultiplegenomes.RAST.CDS.492

51. peptide-methionine:thioredoxin-disulfide S-oxidoreductase (rxn07438_c0), EC 1.8.4.12
   H2O + trdox + Peptide-L-methionine <=> trdrd + Peptide-L-methionine (R)-S-oxide  (cytosol_0)
   Genes: Aeromonas_bestiarum_S23_bc23__testmultiplegenomes.RAST.CDS.4412

52. AMP sulfite thioredoxin disulfide oxidoreductaseadenosine 5 phosphosulfate forming (rxn05256_c0), EC 1.8.4.10
   APS + trdrd => AMP + H+ + Sulfite + trdox  (cytosol_0)
   Genes: Aeromonas_bestiarum_S23_bc23__testmultiplegenomes.RAST.CDS.158

53. hydrogen peroxide reductase (thioredoxin) (rxn09296_c0), EC 1.11.1.-
   H2O2 + trdrd => 2 H2O + trdox  (cytosol_0)
   Genes: Aeromonas_bestiarum_S23_bc23__testmultiplegenomes.RAST.CDS.2823

54. aminopeptidase (rxn12635_c0), EC 3.4.13.18
   H2O + Gly-Met <=> Glycine + L-Methionine  (cytosol_0)
   Genes: Aeromonas_bestiarum_S23_bc23__testmultiplegenomes.RAST.CDS.2498 or Aeromonas_bestiarum_S23_bc23__testmultiplegenomes.RAST.CDS.1905 or Aeromonas_bestiarum_S23_bc23__testmultiplegenomes.RAST.CDS.1375 or Aeromonas_bestiarum_S23_bc23__testmultiplegenomes.RAST.CDS.4334 or Aeromonas_bestiarum_S23_bc23__testmultiplegenomes.RAST.CDS.1905 or (Aeromonas_bestiarum_S23_bc23__testmultiplegenomes.RAST.CDS.1818 or Aeromonas_bestiarum_S23_bc23__testmultiplegenomes.RAST.CDS.1819)

55. Gly-Leu aminopeptidase (rxn12845_c0), EC 3.4.11.2
   H2O + Gly-Leu <=> Glycine + L-Leucine  (cytosol_0)
   Genes: Aeromonas_bestiarum_S23_bc23__testmultiplegenomes.RAST.CDS.2498 or Aeromonas_bestiarum_S23_bc23__testmultiplegenomes.RAST.CDS.1905 or Aeromonas_bestiarum_S23_bc23__testmultiplegenomes.RAST.CDS.1375 or Aeromonas_bestiarum_S23_bc23__testmultiplegenomes.RAST.CDS.4334 or Aeromonas_bestiarum_S23_bc23__testmultiplegenomes.RAST.CDS.1905 or (Aeromonas_bestiarum_S23_bc23__testmultiplegenomes.RAST.CDS.1818 or Aeromonas_bestiarum_S23_bc23__testmultiplegenomes.RAST.CDS.1819)

56. methionyl aminopeptidase (rxn12645_c0)
   H2O + gly-asn-L <=> Glycine + L-Asparagine  (cytosol_0)
   Genes: Aeromonas_bestiarum_S23_bc23__testmultiplegenomes.RAST.CDS.2498 or Aeromonas_bestiarum_S23_bc23__testmultiplegenomes.RAST.CDS.1905 or Aeromonas_bestiarum_S23_bc23__testmultiplegenomes.RAST.CDS.1375 or Aeromonas_bestiarum_S23_bc23__testmultiplegenomes.RAST.CDS.4334 or Aeromonas_bestiarum_S23_bc23__testmultiplegenomes.RAST.CDS.1905 or (Aeromonas_bestiarum_S23_bc23__testmultiplegenomes.RAST.CDS.1819 or Aeromonas_bestiarum_S23_bc23__testmultiplegenomes.RAST.CDS.1818)

57. L phenylalanine tetrahydrobiopterin oxygen oxidoreductase4 hydroxylating (rxn04989_c0), EC 1.14.16.1
   O2 + L-Phenylalanine + Tetrahydrobiopterin => L-Tyrosine + 4a-Hydroxytetrahydrobiopterin  (cytosol_0)
   Genes: Aeromonas_bestiarum_S23_bc23__testmultiplegenomes.RAST.CDS.1117

58. 4a-hydroxytetrahydrobiopterin hydro-lyase (rxn03236_c0), EC 4.2.1.96
   4a-Hydroxytetrahydrobiopterin <=> H2O + Dihydrobiopterin  (cytosol_0)
   Genes: Aeromonas_bestiarum_S23_bc23__testmultiplegenomes.RAST.CDS.1119 or Aeromonas_bestiarum_S23_bc23__testmultiplegenomes.RAST.CDS.1118

59. quinone reductase (rxn08976_c0), EC 1.6.5.2, 1.6.5.3
   NADH + H+ + 2-Demethylmenaquinone 8 => NAD + 2-Demethylmenaquinol 8  (cytosol_0)
   Genes: Aeromonas_bestiarum_S23_bc23__testmultiplegenomes.RAST.CDS.1016 or Aeromonas_bestiarum_S23_bc23__testmultiplegenomes.RAST.CDS.3932

60. NADH dehydrogenase (menaquinone-8 & 0 protons) (rxn08971_c0), EC 1.6.5.3
   NADH + H+ + Menaquinone 8 => NAD + Menaquinol 8  (cytosol_0)
   Genes: Aeromonas_bestiarum_S23_bc23__testmultiplegenomes.RAST.CDS.3932 or Aeromonas_bestiarum_S23_bc23__testmultiplegenomes.RAST.CDS.1016

61. Trimethylamine N-oxide reductase (menaquinol 8) (rxn09313_c0)
   H+ + (CH3)3NO + Menaquinol 8 <=> H2O + (CH3)3N + Menaquinone 8  (cytosol_0)
   Genes: Aeromonas_bestiarum_S23_bc23__testmultiplegenomes.RAST.CDS.3960 or Aeromonas_bestiarum_S23_bc23__testmultiplegenomes.RAST.CDS.3959

62. dihydroorotic acid (menaquinone-8) (rxn08336_c0), EC 1.3.3.1
   S-Dihydroorotate + Menaquinone 8 => Orotate + Menaquinol 8  (cytosol_0)
   Genes: Aeromonas_bestiarum_S23_bc23__testmultiplegenomes.RAST.CDS.1378

63. isopentadecanoyl-CDPdiacylglycerol:sn-glycerol-3-phosphate 3-phosphatidyltransferase (rxn10262_c0), EC 2.7.8.5
   Glycerol-3-phosphate + CDP-1,2-diisopentadecanoylglycerol <=> CMP + Diisopentadecanoylphosphatidylglycerophosphate  (cytosol_0)
   Genes: Aeromonas_bestiarum_S23_bc23__testmultiplegenomes.RAST.CDS.762

64. isopentadecanoyl-Phosphatidylglycerophosphate phosphohydrolase (rxn10268_c0), EC 3.1.3.27
   H2O + Diisopentadecanoylphosphatidylglycerophosphate => Phosphate + H+ + Diisopentadecanoylphosphatidylglycerol  (cytosol_0)
   Genes: Aeromonas_bestiarum_S23_bc23__testmultiplegenomes.RAST.CDS.209 or Aeromonas_bestiarum_S23_bc23__testmultiplegenomes.RAST.CDS.913

65. anteisopentadecanoyl-glycerol-3-phosphate O-acyltransferase (rxn10209_c0), EC 2.3.1.15
   Glycerol-3-phosphate + fa4coa => CoA + 1-anteisopentadecanoyl-sn-glycerol 3-phosphate  (cytosol_0)
   Genes: Aeromonas_bestiarum_S23_bc23__testmultiplegenomes.RAST.CDS.3573

66. isoheptadecanoyl-glycerol-3-phosphate O-acyltransferase (rxn10205_c0), EC 2.3.1.15
   Glycerol-3-phosphate + fa11coa => CoA + 1-isoheptadecanoyl-sn-glycerol 3-phosphate  (cytosol_0)
   Genes: Aeromonas_bestiarum_S23_bc23__testmultiplegenomes.RAST.CDS.3573

67. Lysophospholipase L2 (2-acylglycerophosphotidate, n-C12:0) (rxn08817_c0), EC 3.1.1.5
   H2O + 2-dodecanoyl-sn-glycerol 3-phosphate <=> 2 H+ + Glycerol-3-phosphate + ddca  (cytosol_0)
   Genes: Aeromonas_bestiarum_S23_bc23__testmultiplegenomes.RAST.CDS.861 or Aeromonas_bestiarum_S23_bc23__testmultiplegenomes.RAST.CDS.3645

68. Lysophospholipase L1 (2-acylglycerophosphotidate, n-C12:0) (periplasm) (rxn08796_c0), EC 3.1.1.5
   H2O + 1-dodecanoyl-sn-glycerol 3-phosphate <=> H+ + Glycerol-3-phosphate + ddca  (cytosol_0)
   Genes: Aeromonas_bestiarum_S23_bc23__testmultiplegenomes.RAST.CDS.861 or Aeromonas_bestiarum_S23_bc23__testmultiplegenomes.RAST.CDS.3645

69. Lysophospholipase L2 (2-acylglycerophosphotidate, n-C18:1) (rxn08823_c0), EC 3.1.1.5
   H2O + 2-octadec-11-enoyl-sn-glycerol 3-phosphate <=> 2 H+ + Glycerol-3-phosphate + octadecenoate  (cytosol_0)
   Genes: Aeromonas_bestiarum_S23_bc23__testmultiplegenomes.RAST.CDS.861 or Aeromonas_bestiarum_S23_bc23__testmultiplegenomes.RAST.CDS.3645

70. Lysophospholipase L1 (2-acylglycerophosphotidate, n-C18:1) (periplasm) (rxn08802_c0), EC 3.1.1.5
   H2O + 1-octadec-11-enoyl-sn-glycerol 3-phosphate <=> 2 H+ + Glycerol-3-phosphate + octadecenoate  (cytosol_0)
   Genes: Aeromonas_bestiarum_S23_bc23__testmultiplegenomes.RAST.CDS.861 or Aeromonas_bestiarum_S23_bc23__testmultiplegenomes.RAST.CDS.3645

71. anteisopentadecanoyl-CDPdiacylglycerol:sn-glycerol-3-phosphate 3-phosphatidyltransferase (rxn10263_c0), EC 2.7.8.5
   Glycerol-3-phosphate + CDP-1,2-dianteisopentadecanoylglycerol <=> CMP + Dianteisopentadecanoylphosphatidylglycerophosphate  (cytosol_0)
   Genes: Aeromonas_bestiarum_S23_bc23__testmultiplegenomes.RAST.CDS.762

72. anteisopentadecanoyl-Phosphatidylglycerophosphate phosphohydrolase (rxn10269_c0), EC 3.1.3.27
   H2O + Dianteisopentadecanoylphosphatidylglycerophosphate => Phosphate + H+ + Dianteisopentadecanoylphosphatidylglycerol  (cytosol_0)
   Genes: Aeromonas_bestiarum_S23_bc23__testmultiplegenomes.RAST.CDS.209 or Aeromonas_bestiarum_S23_bc23__testmultiplegenomes.RAST.CDS.913

73. glycerol-3-phosphate acyltransferase (C18:0) (rxn08551_c0), EC 2.3.1.15
   H+ + Glycerol-3-phosphate + Octadecanoyl-ACP => ACP + 1-octadecanoyl-sn-glycerol 3-phosphate  (cytosol_0)
   Genes: Aeromonas_bestiarum_S23_bc23__testmultiplegenomes.RAST.CDS.3573

74. stearyl-ACP:[acyl-carrier-protein] transferase (rxn05459_c0), EC 2.3.1.3
   CoA + H+ + Octodecanoyl-ACP <=> strcoa + ACP  (cytosol_0)
   Genes: Aeromonas_bestiarum_S23_bc23__testmultiplegenomes.RAST.CDS.1419

75. acyl-[acyl-carrier-protein] synthetase  (n-C16:1) (rxn08017_c0), EC 6.2.1.20
   ATP + ACP + hexadecenoate => PPi + AMP + 2 H+ + Hexadecenoyl-ACP  (cytosol_0)
   Genes: Aeromonas_bestiarum_S23_bc23__testmultiplegenomes.RAST.CDS.1417 or Aeromonas_bestiarum_S23_bc23__testmultiplegenomes.RAST.CDS.132 or Aeromonas_bestiarum_S23_bc23__testmultiplegenomes.RAST.CDS.131

76. glycerol-3-phosphate acyltransferase (C16:1) (rxn08550_c0), EC 2.3.1.15
   2 H+ + Glycerol-3-phosphate + Hexadecenoyl-ACP => ACP + 1-hexadec-9-enoyl-sn-glycerol 3-phosphate  (cytosol_0)
   Genes: Aeromonas_bestiarum_S23_bc23__testmultiplegenomes.RAST.CDS.3573

77. laurate acyl carrier protein ligase (rxn08020_c0), EC 6.2.1.20
   ATP + ddca + ACP => PPi + AMP + H+ + Dodecanoyl-ACP  (cytosol_0)
   Genes: Aeromonas_bestiarum_S23_bc23__testmultiplegenomes.RAST.CDS.131 or Aeromonas_bestiarum_S23_bc23__testmultiplegenomes.RAST.CDS.132 or Aeromonas_bestiarum_S23_bc23__testmultiplegenomes.RAST.CDS.1417

78. glycerol-3-phosphate acyltransferase (C12:0) (rxn08546_c0), EC 2.3.1.15
   Glycerol-3-phosphate + Dodecanoyl-ACP => ACP + 1-dodecanoyl-sn-glycerol 3-phosphate  (cytosol_0)
   Genes: Aeromonas_bestiarum_S23_bc23__testmultiplegenomes.RAST.CDS.3573 or (Aeromonas_bestiarum_S23_bc23__testmultiplegenomes.RAST.CDS.1417 or Aeromonas_bestiarum_S23_bc23__testmultiplegenomes.RAST.CDS.132 or Aeromonas_bestiarum_S23_bc23__testmultiplegenomes.RAST.CDS.131)

79. acyl-[acyl-carrier-protein] synthetase  (n-C14:1) (rxn08015_c0), EC 6.2.1.20
   ATP + ACP + tetradecenoate => PPi + AMP + 2 H+ + Tetradecenoyl-ACP  (cytosol_0)
   Genes: Aeromonas_bestiarum_S23_bc23__testmultiplegenomes.RAST.CDS.131 or Aeromonas_bestiarum_S23_bc23__testmultiplegenomes.RAST.CDS.1417 or Aeromonas_bestiarum_S23_bc23__testmultiplegenomes.RAST.CDS.132

80. glycerol-3-phosphate acyltransferase (C14:1) (rxn08548_c0), EC 2.3.1.15
   2 H+ + Glycerol-3-phosphate + Tetradecenoyl-ACP => ACP + 1-tetradec-7-enoyl-sn-glycerol 3-phosphate  (cytosol_0)
   Genes: Aeromonas_bestiarum_S23_bc23__testmultiplegenomes.RAST.CDS.3573 or (Aeromonas_bestiarum_S23_bc23__testmultiplegenomes.RAST.CDS.132 or Aeromonas_bestiarum_S23_bc23__testmultiplegenomes.RAST.CDS.1417 or Aeromonas_bestiarum_S23_bc23__testmultiplegenomes.RAST.CDS.131)

81. Lysophospholipase L1 (2-acylglycerophosphotidate, n-C14:1) (periplasm) (rxn08798_c0), EC 3.1.1.5
   H2O + 1-tetradec-7-enoyl-sn-glycerol 3-phosphate => 2 H+ + Glycerol-3-phosphate + tetradecenoate  (cytosol_0)
   Genes: Aeromonas_bestiarum_S23_bc23__testmultiplegenomes.RAST.CDS.861 or Aeromonas_bestiarum_S23_bc23__testmultiplegenomes.RAST.CDS.3645

82. Phosphatidylglycerol synthase (n-C16:0) (rxn09111_c0), EC 2.7.8.5
   Glycerol-3-phosphate + CDP-1,2-dihexadecanoylglycerol <=> CMP + Phosphatidylglycerophosphate dihexadecanoyl  (cytosol_0)
   Genes: Aeromonas_bestiarum_S23_bc23__testmultiplegenomes.RAST.CDS.762

83. phosphatidylglycerol phosphate phosphatase (n-C16:0) (rxn09104_c0), EC 3.1.3.27
   H2O + Phosphatidylglycerophosphate dihexadecanoyl => Phosphate + H+ + Phosphatidylglycerol dihexadecanoyl  (cytosol_0)
   Genes: Aeromonas_bestiarum_S23_bc23__testmultiplegenomes.RAST.CDS.209 or Aeromonas_bestiarum_S23_bc23__testmultiplegenomes.RAST.CDS.913

84. apolipoprotein N-acyltransferase (phosphatidylglycerol, periplasm) (rxn08120_c0)
   applipoprotein + Phosphatidylglycerol dihexadecanoyl <=> H+ + Lipoprotein + 2-Acyl-sn-glycero-3-phosphoglycerol hexadecanoyl  (cytosol_0)
   Genes: Aeromonas_bestiarum_S23_bc23__testmultiplegenomes.RAST.CDS.282

85. apolipoprotein N-acyltransferase (phosphatidylethanolamine, periplasm) (rxn08119_c0)
   applipoprotein + phosphatidylethanolamine dihexadecanoyl <=> H+ + Lipoprotein + 2-Acyl-sn-glycero-3-phosphoethanolamine (n-C16:0)  (cytosol_0)
   Genes: Aeromonas_bestiarum_S23_bc23__testmultiplegenomes.RAST.CDS.282

86. Lysophospholipase L2 (2-acylglycerophosphoglycerol, n-C16:0) (rxn08848_c0), EC 3.1.1.5
   H2O + 2-Acyl-sn-glycero-3-phosphoglycerol hexadecanoyl <=> H+ + Palmitate + Glycerophosphoglycerol  (cytosol_0)
   Genes: Aeromonas_bestiarum_S23_bc23__testmultiplegenomes.RAST.CDS.861 or Aeromonas_bestiarum_S23_bc23__testmultiplegenomes.RAST.CDS.3645

87. Lysophospholipase L2 (2-acylglycerophosphotidate, n-C16:0) (rxn08820_c0), EC 3.1.1.5
   H2O + 2-hexadecanoyl-sn-glycerol 3-phosphate <=> 2 H+ + Glycerol-3-phosphate + Palmitate  (cytosol_0)
   Genes: Aeromonas_bestiarum_S23_bc23__testmultiplegenomes.RAST.CDS.861 or Aeromonas_bestiarum_S23_bc23__testmultiplegenomes.RAST.CDS.3645

88. Phosphatidylglycerol synthase (n-C18:1) (rxn09114_c0), EC 2.7.8.5
   Glycerol-3-phosphate + CDP-1,2-dioctadec-11-enoylglycerol <=> CMP + Phosphatidylglycerophosphate dioctadec-11-enoyl  (cytosol_0)
   Genes: Aeromonas_bestiarum_S23_bc23__testmultiplegenomes.RAST.CDS.762

89. phosphatidylglycerol phosphate phosphatase (n-C18:1) (rxn09107_c0), EC 3.1.3.27
   H2O + Phosphatidylglycerophosphate dioctadec-11-enoyl => Phosphate + H+ + Phosphatidylglycerol dioctadec-11-enoyl  (cytosol_0)
   Genes: Aeromonas_bestiarum_S23_bc23__testmultiplegenomes.RAST.CDS.209 or Aeromonas_bestiarum_S23_bc23__testmultiplegenomes.RAST.CDS.913

90. Lysophospholipase L2 (2-acylglycerophosphotidate, n-C18:0) (rxn08822_c0), EC 3.1.1.5
   H2O + 2-octadecanoyl-sn-glycerol 3-phosphate <=> 2 H+ + Glycerol-3-phosphate + ocdca  (cytosol_0)
   Genes: Aeromonas_bestiarum_S23_bc23__testmultiplegenomes.RAST.CDS.861 or Aeromonas_bestiarum_S23_bc23__testmultiplegenomes.RAST.CDS.3645

91. isopentadecanoyl-glycerol-3-phosphate O-acyltransferase (rxn10208_c0), EC 2.3.1.15
   Glycerol-3-phosphate + fa3coa => CoA + 1-isopentadecanoyl-sn-glycerol 3-phosphate  (cytosol_0)
   Genes: Aeromonas_bestiarum_S23_bc23__testmultiplegenomes.RAST.CDS.3573

92. Lysophospholipase L1 (2-acylglycerophosphotidate, n-C18:0) (periplasm) (rxn08801_c0), EC 3.1.1.5
   H2O + 1-octadecanoyl-sn-glycerol 3-phosphate <=> H+ + Glycerol-3-phosphate + ocdca  (cytosol_0)
   Genes: Aeromonas_bestiarum_S23_bc23__testmultiplegenomes.RAST.CDS.861 or Aeromonas_bestiarum_S23_bc23__testmultiplegenomes.RAST.CDS.3645

93. isohexadecanoyl-CDPdiacylglycerol:sn-glycerol-3-phosphate 3-phosphatidyltransferase (rxn10264_c0), EC 2.7.8.5
   Glycerol-3-phosphate + CDP-1,2-diisohexadecanoylglycerol <=> CMP + Diisohexadecanoylphosphatidylglycerophosphate  (cytosol_0)
   Genes: Aeromonas_bestiarum_S23_bc23__testmultiplegenomes.RAST.CDS.762

94. isohexadecanoyl-Phosphatidylglycerophosphate phosphohydrolase (rxn10270_c0), EC 3.1.3.27
   H2O + Diisohexadecanoylphosphatidylglycerophosphate => Phosphate + H+ + Diisohexadecanoylphosphatidylglycerol  (cytosol_0)
   Genes: Aeromonas_bestiarum_S23_bc23__testmultiplegenomes.RAST.CDS.209 or Aeromonas_bestiarum_S23_bc23__testmultiplegenomes.RAST.CDS.913

95. Lysophospholipase L2 (2-acylglycerophosphotidate, n-C16:1) (rxn08821_c0), EC 3.1.1.5
   H2O + 2-hexadec-9-enoyl-sn-glycerol 3-phosphate <=> 2 H+ + Glycerol-3-phosphate + hexadecenoate  (cytosol_0)
   Genes: Aeromonas_bestiarum_S23_bc23__testmultiplegenomes.RAST.CDS.861 or Aeromonas_bestiarum_S23_bc23__testmultiplegenomes.RAST.CDS.3645

96. Phosphatidylglycerol synthase (n-C18:0) (rxn09113_c0), EC 2.7.8.5
   Glycerol-3-phosphate + CDP-1,2-dioctadecanoylglycerol <=> CMP + Phosphatidylglycerophosphate dioctadecanoyl  (cytosol_0)
   Genes: Aeromonas_bestiarum_S23_bc23__testmultiplegenomes.RAST.CDS.762